Pectin degradation in Cadophora malorum

Class: Glycan metabolism. Proteins placed by automatic annotation (unreviewed entries).

Sub-pathway: 2-dehydro-3-deoxy-D-gluconate from pectin
Step 1 of 5: pectinesterase (EC 3.1.1.11). Genes: IFR04_014578 (A0A8H7T4K9), IFR04_010432 (A0A8H7TAT2), IFR04_005508 (A0A8H7TLB6), IFR04_005831 (A0A8H7TLH9), IFR04_000535 (A0A8H8BWF5)
  [(1->4)-alpha-D-galacturonosyl methyl ester](n) + n H2O = [(1->4)-alpha-D-galacturonosyl](n) + n methanol + n H(+) [RHEA:22380]

Not placed at a step:
Other members. Genes: IFR04_011943 (A0A8H7T9G2), IFR04_006555 (A0A8H7TEY9), IFR04_012433 (A0A8H7W6S2), IFR04_005981 (A0A8H7W9N4)
